# Nucleotide excision repair - Phototrophicus methaneseepsis
KEGG pathway pmet03420
Organism: Phototrophicus methaneseepsis (Prokaryotes > Bacteria > Chloroflexota > Phototrophicus)
Projected from a reference pathway through KEGG orthologs, so not all of it need apply to this organism.
Class: Genetic Information Processing > Replication and repair

[Genes]
  mfd (G4Y79_10475): transcription-repair coupling factor [K03723; EC 5.6.2.4]
  uvrA (G4Y79_19240): excinuclease ABC subunit UvrA [K03701]
  uvrB (G4Y79_13610): excinuclease ABC subunit UvrB [K03702]
  uvrC (G4Y79_19945): excinuclease ABC subunit UvrC [K03703]
  G4Y79_06395: ATP-dependent helicase [K03657; EC 5.6.2.4]
  G4Y79_22940: UvrD-helicase domain-containing protein [K03657; EC 5.6.2.4]
  polA (G4Y79_18990): DNA polymerase I [K02335; EC 2.7.7.7]
  ligA (G4Y79_13700): NAD-dependent DNA ligase LigA [K01972; EC 6.5.1.2]
